D-Amino acid metabolism - Desulfonema magnum
KEGG pathway dmm00470
Organism: Desulfonema magnum (Prokaryotes > Bacteria > Thermodesulfobacteriota > Desulfonema)
Genes are placed on KEGG's reference pathway by orthology. The organism may not use every step.
Class: Metabolism > Metabolism of other amino acids

[Reactions]
- D-Ornithine <=> 5-Amino-2-oxopentanoic acid. D-Ornithine + 2-Oxo acid <=> 5-Amino-2-oxopentanoic acid + D-Amino acid (R02459, EC 2.6.1.21). Catalysed by D-alanine transaminase: dat (dnm_046980).
- D-Arginine <=> 5-Guanidino-2-oxopentanoate. D-Arginine + 2-Oxo acid <=> 5-Guanidino-2-oxopentanoate + D-Amino acid (R02924, EC 2.6.1.21). Catalysed by D-alanine transaminase: dat.
- L-Alanine <=> D-Alanine (R00401, EC 5.1.1.1). Catalysed by alanine racemase: alr (dnm_003750).
- D-Alanine <=> Pyruvate. D-Alanine + 2-Oxoglutarate <=> Pyruvate + D-Glutamate (R01148, EC 2.6.1.21). Catalysed by D-alanine transaminase: dat.
- D-Alanine => D-Alanyl-D-alanine. ATP + 2 D-Alanine <=> ADP + Orthophosphate + D-Alanyl-D-alanine (R01150, EC 6.3.2.4). Catalysed by D-alanine-D-alanine ligase: dnm_025990, dnm_026310, ddl (dnm_062900).
- D-Alanine <=> Pyruvate. D-Amino acid + Pyruvate <=> 2-Oxo acid + D-Alanine (R01344, EC 2.6.1.21). Catalysed by D-alanine transaminase: dat.
- D-Glutamine => D-Glutamate. D-Glutamine + H2O <=> D-Glutamate + Ammonia (R01579, EC 3.5.1.2). Catalysed by phosphoribosylformylglycinamidine synthase subunit PurQ / glutaminase: purQ (dnm_054300).
- D-Glutamate => UDP-N-acetylmuramoyl-L-alanyl-D-glutamate. ATP + UDP-N-acetylmuramoyl-L-alanine + D-Glutamate <=> ADP + Orthophosphate + UDP-N-acetylmuramoyl-L-alanyl-D-glutamate (R02783, EC 6.3.2.9). Catalysed by UDP-N-acetylmuramoylalanine--D-glutamate ligase: murD (dnm_000520).
- L-Glutamate <=> D-Glutamate (R00260, EC 5.1.1.3). Catalysed by glutamate racemase: murI (dnm_020170).
- D-Phenylalanine <=> Phenylpyruvate. D-Phenylalanine + 2-Oxoglutarate <=> Phenylpyruvate + D-Glutamate (R01582, EC 2.6.1.21). Catalysed by D-alanine transaminase: dat.
- LL-2,6-Diaminoheptanedioate <=> meso-2,6-Diaminoheptanedioate (R02735, EC 5.1.1.7). Catalysed by diaminopimelate epimerase: dapF (dnm_046150), dnm_100270.
- meso-2,6-Diaminoheptanedioate => L-Lysine. meso-2,6-Diaminoheptanedioate <=> L-Lysine + CO2 (R00451, EC 4.1.1.20). Catalysed by diaminopimelate decarboxylase: dnm_008350, dnm_009910.
- D-Lysine => 6-Amino-2-oxohexanoate. D-Lysine + 2-Oxo acid <=> 6-Amino-2-oxohexanoate + D-Amino acid (R02851, EC 2.6.1.21). Catalysed by D-alanine transaminase: dat.
